A KEGG organism pathway
Organism: Zymoseptoria tritici (Eukaryotes > Fungi > Ascomycetes > Dothideomycetes)
The steps and any description are KEGG's general ones. This genome's genes are matched to them by orthology.

## Reactions
  cis-4-Hydroxy-D-proline => 1-Pyrroline-4-hydroxy-2-carboxylate. cis-4-Hydroxy-D-proline + Oxygen <=> 1-Pyrroline-4-hydroxy-2-carboxylate + Hydrogen peroxide (R04221, EC 1.4.3.3). Catalysed by D-amino-acid oxidase: MYCGRDRAFT_62699, MYCGRDRAFT_108629.
  D-Arginine => D-Ornithine. D-Arginine + H2O <=> D-Ornithine + Urea (R02458, EC 3.5.3.10). Catalysed by guanidinobutyrase / D-arginase: MYCGRDRAFT_67048, MYCGRDRAFT_33113, MYCGRDRAFT_31949.
  D-Ornithine => 5-Amino-2-oxopentanoic acid. D-Ornithine + H2O + Oxygen <=> 5-Amino-2-oxopentanoic acid + Ammonia + Hydrogen peroxide (R02457, EC 1.4.3.3). Catalysed by D-amino-acid oxidase: MYCGRDRAFT_62699, MYCGRDRAFT_108629.
  D-Arginine => 5-Guanidino-2-oxopentanoate. D-Arginine + H2O + Oxygen <=> 5-Guanidino-2-oxopentanoate + Ammonia + Hydrogen peroxide (R02923, EC 1.4.3.3). Catalysed by D-amino-acid oxidase: MYCGRDRAFT_62699, MYCGRDRAFT_108629.
  D-Serine <=> Pyruvate. D-Serine <=> Pyruvate + Ammonia (R00221, EC 4.3.1.18). Catalysed by D-serine ammonia-lyase: MYCGRDRAFT_76868.
  D-Proline => 1-Pyrroline-2-carboxylate. D-Proline + Oxygen <=> 1-Pyrroline-2-carboxylate + Hydrogen peroxide (R02894, EC 1.4.3.3). Catalysed by D-amino-acid oxidase: MYCGRDRAFT_62699, MYCGRDRAFT_108629.

Name of this pathway: D-Amino acid metabolism - Zymoseptoria tritici
KEGG pathway ztr00470
Class: Metabolism > Metabolism of other amino acids
